A KEGG organism pathway
Organism: Rathayibacter oskolensis (Prokaryotes > Bacteria > Actinomycetota > Rathayibacter)
The steps and any description are KEGG's general ones. This genome's genes are matched to them by orthology.

Reaction sequence 1 (genes listed for only part of it)
Step 1: IMP => Xanthosine 5'-phosphate. IMP + NAD+ + H2O <=> Xanthosine 5'-phosphate + NADH + H+ (R01130, EC 1.1.1.205). Catalysed by IMP dehydrogenase: Q0F99_02495.
Step 2: Xanthosine 5'-phosphate => GMP. ATP + Xanthosine 5'-phosphate + Ammonia <=> AMP + Diphosphate + GMP (R01230, EC 6.3.5.2). Catalysed by GMP synthase (glutamine-hydrolysing): Q0F99_12360. Alternatively: ATP + Xanthosine 5'-phosphate + L-Glutamine + H2O <=> AMP + Diphosphate + GMP + L-Glutamate (R01231, EC 6.3.5.2). Catalysed by GMP synthase (glutamine-hydrolysing): Q0F99_12360.
Step 3: GMP <=> GDP. Reaction R00332. No gene is listed for this step.
Step 4: GDP <=> GTP. ATP + GDP <=> ADP + GTP (R00330, EC 2.7.4.6). Catalysed by nucleoside-diphosphate kinase: ndk (Q0F99_18490).

Reaction sequence 2
Step 1: ADP => dADP. dADP + Thioredoxin disulfide + H2O <=> Thioredoxin + ADP (R02017, EC 1.17.4.1). Catalysed by ribonucleoside-diphosphate reductase beta chain: nrdF (Q0F99_13275).
Step 2: dADP <=> dATP. ATP + dADP <=> ADP + dATP (R01137, EC 2.7.4.6). Catalysed by nucleoside-diphosphate kinase: ndk.
Step 3: New starting compound: GDP => dGDP. dGDP + Thioredoxin disulfide + H2O <=> GDP + Thioredoxin (R02019, EC 1.17.4.1). Catalysed by ribonucleoside-diphosphate reductase beta chain: nrdF.
Step 4: dGDP <=> dGTP. ATP + dGDP <=> ADP + dGTP (R01857, EC 2.7.4.6). Catalysed by nucleoside-diphosphate kinase: ndk.
Step 5: New starting compound: CDP => dCDP. dCDP + Thioredoxin disulfide + H2O <=> Thioredoxin + CDP (R02024, EC 1.17.4.1). Catalysed by ribonucleoside-diphosphate reductase beta chain: nrdF.
Step 6: dCDP => dCTP. ATP + dCDP <=> ADP + dCTP (R02326, EC 2.7.4.6). Catalysed by nucleoside-diphosphate kinase: ndk.
Step 7: New starting compound: UDP => dUDP. dUDP + Thioredoxin disulfide + H2O <=> Thioredoxin + UDP (R02018, EC 1.17.4.1). Catalysed by ribonucleoside-diphosphate reductase beta chain: nrdF.
Step 8: dUDP => dUTP. ATP + dUDP <=> ADP + dUTP (R02331, EC 2.7.4.6). Catalysed by nucleoside-diphosphate kinase: ndk.

Reaction sequence 3 (genes listed for only part of it)
Step 1: AMP => IMP. Reaction R00181. No gene is listed for this step.
Step 2: IMP => Inosine. IMP + H2O <=> Inosine + Orthophosphate (R01126, EC 3.1.3.5). Catalysed by 5'-nucleotidase: Q0F99_09350; 5'-nucleotidase: Q0F99_08770.
Step 3: From the substrate of step 1: AMP => Adenosine. AMP + H2O <=> Adenosine + Orthophosphate (R00183, EC 3.1.3.5). Catalysed by 5'-nucleotidase: Q0F99_09350; 5'-nucleotidase: Q0F99_08770.
Step 4: Adenosine => Inosine. Adenosine + H2O <=> Inosine + Ammonia (R01560, EC 3.5.4.4). Catalysed by adenosine deaminase: Q0F99_13020.
Step 5: Inosine <=> Hypoxanthine. Inosine + Orthophosphate <=> Hypoxanthine + alpha-D-Ribose 1-phosphate (R01863, EC 2.4.2.1). Catalysed by purine-nucleoside phosphorylase: Q0F99_01395.
Step 6: Hypoxanthine => Xanthine. Reaction R01768 or R01769. No gene is listed for this step.
Step 7: Xanthine => Urate. Reaction R02103 or R02107. No gene is listed for this step.

Reaction sequence 4 (genes listed for only part of it)
Step 1: IMP => N6-(1,2-Dicarboxyethyl)-AMP. Reaction R01135. No gene is listed for this step.
Step 2: N6-(1,2-Dicarboxyethyl)-AMP => AMP. N6-(1,2-Dicarboxyethyl)-AMP <=> Fumarate + AMP (R01083, EC 4.3.2.2). Catalysed by adenylosuccinate lyase: purB (Q0F99_05745).
Step 3: AMP <=> ADP. ATP + AMP <=> 2 ADP (R00127, EC 2.7.4.3). Catalysed by adenylate kinase: Q0F99_02760, Q0F99_17300.
Step 4: ADP <=> ATP. ATP + NDP <=> ADP + Nucleoside triphosphate (R00331, EC 2.7.4.6). Catalysed by nucleoside-diphosphate kinase: ndk.

Reaction sequence 5 (genes listed for only part of it)
Step 1: GMP => Guanosine. GMP + H2O <=> Guanosine + Orthophosphate (R01227, EC 3.1.3.5). Catalysed by 5'-nucleotidase: Q0F99_09350; 5'-nucleotidase: Q0F99_08770.
Step 2: Guanosine <=> Guanine. Guanosine + Orthophosphate <=> Guanine + alpha-D-Ribose 1-phosphate (R02147, EC 2.4.2.1). Catalysed by purine-nucleoside phosphorylase: Q0F99_01395.
Step 3: Guanine => Xanthine. Guanine + H2O <=> Xanthine + Ammonia (R01676, EC 3.5.4.3). Catalysed by guanine deaminase: guaD (Q0F99_05150), Q0F99_19610.
Step 4: Xanthine => Urate. Reaction R02103 or R02107. No gene is listed for this step.

Further reactions
* 5-Phospho-alpha-D-ribose 1-diphosphate + L-Glutamine => 5-Phosphoribosylamine. 5-Phosphoribosylamine + Diphosphate + L-Glutamate <=> L-Glutamine + 5-Phospho-alpha-D-ribose 1-diphosphate + H2O (R01072, EC 2.4.2.14). Catalysed by amidophosphoribosyltransferase: purF (Q0F99_09375).
* 5'-Phosphoribosyl-N-formylglycinamide => 2-(Formamido)-N1-(5'-phosphoribosyl)acetamidine. ATP + 5'-Phosphoribosyl-N-formylglycinamide + L-Glutamine + H2O <=> ADP + Orthophosphate + 2-(Formamido)-N1-(5'-phosphoribosyl)acetamidine + L-Glutamate (R04463, EC 6.3.5.3). Catalysed by phosphoribosylformylglycinamidine synthase subunit PurS: purS (Q0F99_09100); phosphoribosylformylglycinamidine synthase subunit PurQ / glutaminase: purQ (Q0F99_09095); phosphoribosylformylglycinamidine synthase subunit PurL: purL (Q0F99_09030).
* 1-(5-Phospho-D-ribosyl)-5-amino-4-imidazolecarboxylate <=> 1-(5'-Phosphoribosyl)-5-amino-4-(N-succinocarboxamide)-imidazole. ATP + 1-(5-Phospho-D-ribosyl)-5-amino-4-imidazolecarboxylate + L-Aspartate <=> ADP + Orthophosphate + 1-(5'-Phosphoribosyl)-5-amino-4-(N-succinocarboxamide)-imidazole (R04591, EC 6.3.2.6). Catalysed by phosphoribosylaminoimidazole-succinocarboxamide synthase: Q0F99_09190.
* 1-(5'-Phosphoribosyl)-5-amino-4-(N-succinocarboxamide)-imidazole <=> 1-(5'-Phosphoribosyl)-5-amino-4-imidazolecarboxamide. 1-(5'-Phosphoribosyl)-5-amino-4-(N-succinocarboxamide)-imidazole <=> Fumarate + 1-(5'-Phosphoribosyl)-5-amino-4-imidazolecarboxamide (R04559, EC 4.3.2.2). Catalysed by adenylosuccinate lyase: purB.
* D-Ribose 5-phosphate => 5-Phospho-alpha-D-ribose 1-diphosphate. ATP + D-Ribose 5-phosphate <=> AMP + 5-Phospho-alpha-D-ribose 1-diphosphate (R01049, EC 2.7.6.1). Catalysed by ribose-phosphate pyrophosphokinase: Q0F99_14305.
* 1-(5'-Phosphoribosyl)-5-amino-4-imidazolecarboxamide <=> 5-Amino-4-imidazolecarboxyamide. 1-(5'-Phosphoribosyl)-5-amino-4-imidazolecarboxamide + Diphosphate <=> 5-Amino-4-imidazolecarboxyamide + 5-Phospho-alpha-D-ribose 1-diphosphate (R04378, EC 2.4.2.7). Catalysed by adenine phosphoribosyltransferase: Q0F99_14445.
* Adenine => Hypoxanthine. Adenine + H2O <=> Hypoxanthine + Ammonia (R01244, EC 3.5.4.2). Catalysed by adenine deaminase: add (Q0F99_09940), Q0F99_14375.
* Hypoxanthine => IMP. IMP + Diphosphate <=> Hypoxanthine + 5-Phospho-alpha-D-ribose 1-diphosphate (R01132, EC 2.4.2.8). Catalysed by hypoxanthine phosphoribosyltransferase: hpt (Q0F99_11170).
* Adenine <=> Deoxyadenosine. Deoxyadenosine + Orthophosphate <=> Adenine + 2-Deoxy-D-ribose 1-phosphate (R02557, EC 2.4.2.1). Catalysed by purine-nucleoside phosphorylase: Q0F99_01395.
* dAMP <=> dADP. ATP + dAMP <=> ADP + dADP (R01547, EC 2.7.4.3). Catalysed by adenylate kinase: Q0F99_02760, Q0F99_17300.
* dAMP <=> Deoxyadenosine. dAMP + H2O <=> Deoxyadenosine + Orthophosphate (R02088, EC 3.1.3.5). Catalysed by 5'-nucleotidase: Q0F99_09350; 5'-nucleotidase: Q0F99_08770.
* Deoxyadenosine => Deoxyinosine. Deoxyadenosine + H2O <=> Deoxyinosine + Ammonia (R02556, EC 3.5.4.4). Catalysed by adenosine deaminase: Q0F99_13020.
* Deoxyinosine <=> Hypoxanthine. Deoxyinosine + Orthophosphate <=> Hypoxanthine + 2-Deoxy-D-ribose 1-phosphate (R02748, EC 2.4.2.1). Catalysed by purine-nucleoside phosphorylase: Q0F99_01395.
* AMP <=> Adenine. AMP + Diphosphate <=> Adenine + 5-Phospho-alpha-D-ribose 1-diphosphate (R00190, EC 2.4.2.7). Catalysed by adenine phosphoribosyltransferase: Q0F99_14445.
* Adenosine <=> Adenine. Adenosine + Orthophosphate <=> Adenine + alpha-D-Ribose 1-phosphate (R01561, EC 2.4.2.1). Catalysed by purine-nucleoside phosphorylase: Q0F99_01395.
* Xanthine => Xanthosine 5'-phosphate. Xanthosine 5'-phosphate + Diphosphate <=> Xanthine + 5-Phospho-alpha-D-ribose 1-diphosphate (R02142, EC 2.4.2.8). Catalysed by hypoxanthine phosphoribosyltransferase: hpt.
* Xanthosine 5'-phosphate => Xanthosine. Xanthosine 5'-phosphate + H2O <=> Xanthosine + Orthophosphate (R02719, EC 3.1.3.5). Catalysed by 5'-nucleotidase: Q0F99_09350; 5'-nucleotidase: Q0F99_08770.
* Xanthosine <=> Xanthine. Xanthosine + Orthophosphate <=> Xanthine + alpha-D-Ribose 1-phosphate (R02297, EC 2.4.2.1). Catalysed by purine-nucleoside phosphorylase: Q0F99_01395.
* (S)-Allantoin <=> (R)(-)-Allantoin (R03925, EC 5.1.99.3). Catalysed by allantoin racemase: Q0F99_12690.
* Allantoate => (S)-Ureidoglycine. Allantoate + H2O <=> (S)-Ureidoglycine + Ammonia + CO2 (R02423, EC 3.5.3.9). Catalysed by allantoate deiminase: Q0F99_19670.
* (S)-Ureidoglycine => Glycine + Oxalureate. (S)-Ureidoglycine + Glyoxylate <=> Glycine + Oxalureate (R10908, EC 2.6.1.112). Catalysed by (S)-ureidoglycine---glyoxylate transaminase: Q0F99_19675.
* 3',5'-Cyclic AMP => AMP. 3',5'-Cyclic AMP + H2O <=> AMP (R00191, EC 3.1.4.53). Catalysed by 3',5'-cyclic-AMP phosphodiesterase: Q0F99_18965, Q0F99_20495.
* Guanine => GMP. GMP + Diphosphate <=> Guanine + 5-Phospho-alpha-D-ribose 1-diphosphate (R01229, EC 2.4.2.8). Catalysed by hypoxanthine phosphoribosyltransferase: hpt.
* dGTP => dGMP. dGTP + H2O <=> dGMP + Diphosphate (R01855, EC 3.6.1.-). Catalysed by XTP/dITP diphosphohydrolase: Q0F99_14865.
* dGMP <=> Deoxyguanosine. dGMP + H2O <=> Deoxyguanosine + Orthophosphate (R01968, EC 3.1.3.5). Catalysed by 5'-nucleotidase: Q0F99_09350; 5'-nucleotidase: Q0F99_08770.
* N6-Succino-2-amino-2'-deoxyadenylate => dZMP. N6-Succino-2-amino-2'-deoxyadenylate <=> dZMP + Fumarate (R12851, EC 4.3.2.2). Catalysed by adenylosuccinate lyase: purB.
* dZDP => dZTP. dZDP + ATP <=> dZTP + ADP (R12853, EC 2.7.4.6). Catalysed by nucleoside-diphosphate kinase: ndk.
* Deoxyguanosine <=> Guanine. Deoxyguanosine + Orthophosphate <=> Guanine + 2-Deoxy-D-ribose 1-phosphate (R01969, EC 2.4.2.1). Catalysed by purine-nucleoside phosphorylase: Q0F99_01395.
* dGTP => Deoxyguanosine. dGTP + H2O <=> Deoxyguanosine + Triphosphate (R01856, EC 3.1.5.1). Catalysed by dGTPase: dgt (Q0F99_12200), Q0F99_20035.
* GTP => Guanosine 3'-diphosphate 5'-triphosphate. ATP + GTP <=> AMP + Guanosine 3'-diphosphate 5'-triphosphate (R00429, EC 2.7.6.5). Catalysed by GTP pyrophosphokinase: Q0F99_11105.
* Guanosine 3'-diphosphate 5'-triphosphate <=> Guanosine 3',5'-bis(diphosphate). Guanosine 3'-diphosphate 5'-triphosphate + H2O <=> Guanosine 3',5'-bis(diphosphate) + Orthophosphate (R03409, EC 3.6.1.11, 3.6.1.40). Catalysed by exopolyphosphatase / guanosine-5'-triphosphate,3'-diphosphate pyrophosphatase: Q0F99_05460.
* IDP <=> ITP. ATP + IDP <=> ADP + ITP (R00722, EC 2.7.4.6). Catalysed by nucleoside-diphosphate kinase: ndk.
* ITP => IMP. ITP + H2O <=> IMP + Diphosphate (R00720, EC 3.6.1.66). Catalysed by XTP/dITP diphosphohydrolase: Q0F99_14865.
* XTP => Xanthosine 5'-phosphate. XTP + H2O <=> Xanthosine 5'-phosphate + Diphosphate (R02720, EC 3.6.1.66). Catalysed by XTP/dITP diphosphohydrolase: Q0F99_14865.
* dIDP <=> dITP. ATP + dIDP <=> ADP + dITP (R03530, EC 2.7.4.6). Catalysed by nucleoside-diphosphate kinase: ndk.
* dITP => 2'-Deoxyinosine 5'-phosphate. dITP + H2O <=> 2'-Deoxyinosine 5'-phosphate + Diphosphate (R03531, EC 3.6.1.66). Catalysed by XTP/dITP diphosphohydrolase: Q0F99_14865.
* 2',3'-Cyclic AMP => 3'-AMP. 2',3'-Cyclic AMP + H2O <=> 3'-AMP (R03537, EC 3.1.4.16). Catalysed by 2',3'-cyclic-nucleotide 2'-phosphodiesterase / 3'-nucleotidase: Q0F99_08825.
* 3'-AMP => Adenosine. 3'-AMP + H2O <=> Adenosine + Orthophosphate (R01562, EC 3.1.3.6). Catalysed by 2',3'-cyclic-nucleotide 2'-phosphodiesterase / 3'-nucleotidase: Q0F99_08825.
* 2',3'-Cyclic GMP => Guanosine 3'-phosphate. 2',3'-Cyclic GMP + H2O <=> Guanosine 3'-phosphate (R05135, EC 3.1.4.16). Catalysed by 2',3'-cyclic-nucleotide 2'-phosphodiesterase / 3'-nucleotidase: Q0F99_08825.
* Guanosine 3'-phosphate => Guanosine. Guanosine 3'-phosphate + H2O <=> Guanosine + Orthophosphate (R02148, EC 3.1.3.6). Catalysed by 2',3'-cyclic-nucleotide 2'-phosphodiesterase / 3'-nucleotidase: Q0F99_08825.

The pathway described above: Purine metabolism - Rathayibacter oskolensis
KEGG pathway roe00230
Class: Metabolism > Nucleotide metabolism

Modules complete in this genome
* PRPP biosynthesis, ribose-5P => PRPP (M00005)
